MapMan bin: Solute transport > carrier-mediated transport > TOC superfamily > transport protein (TSUP)
Species: Anthoceros agrestis
Database: MapMan bin assignment (PLAZA 5.0)
Identifier: 24.2.6.2
Parent bin: Solute transport > carrier-mediated transport > TOC superfamily

Genes assigned to this bin (5):
- AagrBONN_evm.TU.Sc2ySwM_117.1565
- AagrBONN_evm.TU.Sc2ySwM_117.1567
- AagrBONN_evm.TU.Sc2ySwM_117.3854
- AagrBONN_evm.TU.Sc2ySwM_344.1955
- AagrBONN_evm.TU.Sc2ySwM_344.2001
